Ligand: AT5G22960
Organism: Arabidopsis thaliana

Receptors in cell-cell communication lists:
1. CESA4 (Cellulose synthase A catalytic subunit 4 [UDP-forming]): listed by PlantPhoneDB; from STRING
2. IRX1: listed by PlantPhoneDB; from STRING